Central Metabolism in Pelodictyon phaeoclathratiforme BU 1
Subsystem of EMBL GEMs Pelodictyon phaeoclathratiforme BU 1, a genome-scale metabolic model of Pelodictyon phaeoclathratiforme BU 1. It holds 4 reactions and 9 genes.
The model file names no subsystems; reactions are grouped by the subsystem or pathway that their identifiers have in BiGG, VMH, KEGG or MetaCyc, so a group may be only a fragment of its pathway.

1. Fumarate reductase / succinate dehydrogenase (irreversible) (periplasmic, membrane potential dissipating) (FRD2rpp)
   Menaquinone 8 [cytosol] + Succinate [cytosol] + 2 H+ [periplasm] -> Fumarate [cytosol] + 2 H+ [cytosol] + Menaquinol 8 [cytosol]
   Genes: (WP_012509345.1 and WP_012509346.1 and WP_012509347.1) or (WP_012509465.1 and WP_012509466.1 and WP_012509467.1)

2. Inositol 2-dehydrogenase (INS2D), EC 1.1.1.18
   Myo-Inositol + NAD+ -> H+ + NADH + 2-Inosose  (cytosol)
   Genes: WP_012507549.1

3. Pyruvate synthase (POR)
   CoA + Pyruvate + Ferredoxin (oxidized form 4:2) -> Acetyl-CoA + CO2 + H+ + Ferredoxin (reduced form 4:2)  (cytosol)
   Genes: WP_041526411.1

4. Pyruvate,phosphate dikinase. (PPDK), EC 2.7.9.1
   ATP + Phosphate + Pyruvate -> AMP + H+ + Phosphoenolpyruvate + Diphosphate  (cytosol)
   Genes: WP_012507424.1

Genes: WP_012509345.1, WP_012509346.1, WP_012509347.1, WP_012509465.1, WP_012509466.1, WP_012509467.1, WP_012507549.1, WP_041526411.1, WP_012507424.1